A KEGG organism pathway
Organism: Ipomoea nil (Japanese morning glory) (Eukaryotes > Plants > Eudicots > Morning-glory family)
Genes are placed on KEGG's reference pathway by orthology. The organism may not use every step.

Reaction sequence 1 (genes listed for only part of it):
1. L-Methionine => S-Adenosyl-L-methionine. Orthophosphate + Diphosphate + S-Adenosyl-L-methionine <=> ATP + L-Methionine + H2O (R00177, EC 2.5.1.6). Catalysed by S-adenosylmethionine synthetase: 109181860, 109182242, 109163668, 109175945, 109149077.
2. S-Adenosyl-L-methionine => S-Adenosylmethioninamine. S-Adenosyl-L-methionine + H+ <=> S-Adenosylmethioninamine + CO2 (R00178, EC 4.1.1.50). Catalysed by S-adenosylmethionine decarboxylase: 109157577, mgsdcg1 (109188970), 109146800, 109172068, 109175535, 109166158, 109180190, 109160973, 109176562.
3. S-Adenosylmethioninamine => 5'-Methylthioadenosine. S-Adenosylmethioninamine + Putrescine <=> 5'-Methylthioadenosine + Spermidine (R01920, EC 2.5.1.16). Catalysed by spermidine synthase: 109194048, 109180153, 109154825, 109188927.
4. 5'-Methylthioadenosine => 5-Methylthio-D-ribose. 5'-Methylthioadenosine + H2O <=> Adenine + 5-Methylthio-D-ribose (R01401, EC 3.2.2.16). Catalysed by 5'-methylthioadenosine nucleosidase: 109154012, 109165147.
5. 5-Methylthio-D-ribose => S-Methyl-5-thio-D-ribose 1-phosphate. ATP + 5-Methylthio-D-ribose <=> ADP + S-Methyl-5-thio-D-ribose 1-phosphate (R04143, EC 2.7.1.100). Catalysed by 5-methylthioribose kinase: 109163985, 109165173.
6. S-Methyl-5-thio-D-ribose 1-phosphate <=> S-Methyl-5-thio-D-ribulose 1-phosphate (R04420, EC 5.3.1.23). Catalysed by methylthioribose-1-phosphate isomerase: 109176918.
7. S-Methyl-5-thio-D-ribulose 1-phosphate => 2,3-Diketo-5-methylthiopentyl-1-phosphate. S-Methyl-5-thio-D-ribulose 1-phosphate <=> 2,3-Diketo-5-methylthiopentyl-1-phosphate + H2O (R07392, EC 4.2.1.109). Catalysed by methylthioribulose 1-phosphate dehydratase / enolase-phosphatase E1: 109178424.
8. 2,3-Diketo-5-methylthiopentyl-1-phosphate => 2-Hydroxy-3-keto-5-methylthiopentenyl-1-phosphate. Reaction R07393. No gene is listed for this step.
9. 2-Hydroxy-3-keto-5-methylthiopentenyl-1-phosphate => 1,2-Dihydroxy-5-(methylthio)pent-1-en-3-one. Reaction R07394. No gene is listed for this step.
* Alternative to steps 8-9: 2,3-Diketo-5-methylthiopentyl-1-phosphate => 1,2-Dihydroxy-5-(methylthio)pent-1-en-3-one. 2,3-Diketo-5-methylthiopentyl-1-phosphate + H2O <=> 1,2-Dihydroxy-5-(methylthio)pent-1-en-3-one + Orthophosphate (R07395, EC 3.1.3.77). Catalysed by methylthioribulose 1-phosphate dehydratase / enolase-phosphatase E1: 109178424.
10. 1,2-Dihydroxy-5-(methylthio)pent-1-en-3-one => 4-Methylthio-2-oxobutanoic acid. 1,2-Dihydroxy-5-(methylthio)pent-1-en-3-one + Oxygen <=> 4-Methylthio-2-oxobutanoic acid + Formate (R07364, EC 1.13.11.54). Catalysed by 1,2-dihydroxy-3-keto-5-methylthiopentene dioxygenase: 109181538, 109175899, 109175900.
11. 4-Methylthio-2-oxobutanoic acid => L-Methionine. 4-Methylthio-2-oxobutanoic acid + L-Glutamate <=> L-Methionine + 2-Oxoglutarate (R07396, EC 2.6.1.5). Catalysed by tyrosine aminotransferase: 109188066, 109188259, 109188345. Alternatively: L-Glutamine + 4-Methylthio-2-oxobutanoic acid <=> 2-Oxoglutaramate + L-Methionine (R12507, EC 2.6.1.117). Catalysed by L-glutamine---4-(methylsulfanyl)-2-oxobutanoate aminotransferase: 109177403, 109177402.

Reaction sequence 2 (genes listed for only part of it):
1. L-Aspartate => 4-Phospho-L-aspartate. ATP + L-Aspartate <=> ADP + 4-Phospho-L-aspartate (R00480, EC 2.7.2.4). Catalysed by aspartate kinase: 109183736, 109180140; bifunctional aspartokinase / homoserine dehydrogenase 1: 109148820, 109163446, 109189782.
2. 4-Phospho-L-aspartate => L-Aspartate 4-semialdehyde. L-Aspartate 4-semialdehyde + Orthophosphate + NADP+ <=> 4-Phospho-L-aspartate + NADPH + H+ (R02291, EC 1.2.1.11). Catalysed by aspartate-semialdehyde dehydrogenase: 109189926, 109171885.
3. L-Aspartate 4-semialdehyde <=> L-Homoserine. L-Homoserine + NAD+ <=> L-Aspartate 4-semialdehyde + NADH + H+ (R01773, EC 1.1.1.3). Catalysed by bifunctional aspartokinase / homoserine dehydrogenase 1: 109148820, 109163446, 109189782. Alternatively: L-Homoserine + NADP+ <=> L-Aspartate 4-semialdehyde + NADPH + H+ (R01775, EC 1.1.1.3). Catalysed by bifunctional aspartokinase / homoserine dehydrogenase 1: 109148820, 109163446, 109189782.
4. L-Homoserine <=> O-Succinyl-L-homoserine. Reaction R01777. No gene is listed for this step.
5. O-Succinyl-L-homoserine => L-Cystathionine. O-Succinyl-L-homoserine + L-Cysteine <=> L-Cystathionine + Succinate (R03260, EC 2.5.1.48). Catalysed by cystathionine gamma-synthase: 109180562.
6. From the product of step 3: L-Homoserine => O-Phospho-L-homoserine. ATP + L-Homoserine <=> ADP + O-Phospho-L-homoserine (R01771, EC 2.7.1.39). Catalysed by homoserine kinase: 109174651, 109186421.
7. O-Phospho-L-homoserine => L-Cystathionine. O-Phospho-L-homoserine + L-Cysteine <=> L-Cystathionine + Orthophosphate (R13363, EC 2.5.1.160). Catalysed by plant cystathionine gamma-synthase: 109180562.
8. L-Cystathionine => L-Homocysteine. L-Cystathionine + H2O <=> L-Homocysteine + Ammonia + Pyruvate (R01286, EC 4.4.1.13). Catalysed by cysteine-S-conjugate beta-lyase: 109158804.
9. L-Homocysteine => L-Methionine. 5-Methyltetrahydropteroyltri-L-glutamate + L-Homocysteine <=> Tetrahydropteroyltri-L-glutamate + L-Methionine (R04405, EC 2.1.1.14). Catalysed by 5-methyltetrahydropteroyltriglutamate--homocysteine methyltransferase: 109156713, 109191628, 109159099, 109182089.

Reaction sequence 3:
1. L-Methionine => S-Adenosyl-L-methionine. Reaction R00177 (109181860, 109182242, 109163668, 109175945, 109149077), as in step 1 of reaction sequence 1.
2. S-Adenosyl-L-methionine => 1-Aminocyclopropane-1-carboxylate. S-Adenosyl-L-methionine <=> 1-Aminocyclopropane-1-carboxylate + 5'-Methylthioadenosine (R00179, EC 4.4.1.14). Catalysed by 1-aminocyclopropane-1-carboxylate synthase: 109152762, 109149201, 109186234, 109168460, ACS2 (109177530), 109186722, 109193908; 1-aminocyclopropane-1-carboxylate synthase 1/2/6: 109188612, 109147706, ACS1 (109148244), 109148245, 109157165, 109165764.
3. 1-Aminocyclopropane-1-carboxylate => Ethylene. 1-Aminocyclopropane-1-carboxylate + Ascorbate + Oxygen <=> Ethylene + Cyanide ion + Dehydroascorbate + CO2 + 2 H2O (R07214, EC 1.14.17.4). Catalysed by aminocyclopropanecarboxylate oxidase: ACO3 (109167198), 109186912, 109171074, 109169737, 109158714, ACO1 (109159218), 109164607.

Reaction sequence 4:
1. L-Serine <=> O-Acetyl-L-serine. L-Serine + Acetyl-CoA <=> O-Acetyl-L-serine + CoA (R00586, EC 2.3.1.30). Catalysed by serine O-acetyltransferase: 109188182, 109192378, 109171133, 109177746, 109172515.
2. O-Acetyl-L-serine + Hydrogen sulfide => L-Cysteine. O-Acetyl-L-serine + Hydrogen sulfide <=> L-Cysteine + Acetate (R00897, EC 2.5.1.47). Catalysed by cysteine synthase: 109175564, 109165662, 109165664, 109165665, 109165666, 109165667, 109157282, 109156902, 109190509; L-3-cyanoalanine synthase/ cysteine synthase: 109184868, 109171635.

Reaction sequence 5 (genes listed for only part of it):
1. L-Methionine => S-Adenosyl-L-methionine. Reaction R00177 (109181860, 109182242, 109163668, 109175945, 109149077), as in step 1 of reaction sequence 1.
2. S-Adenosyl-L-methionine => S-Adenosyl-L-homocysteine. S-Adenosyl-L-methionine + DNA cytosine <=> S-Adenosyl-L-homocysteine + 5-Methylcytosine in DNA (R04858, EC 2.1.1.37). Catalysed by DNA (cytosine-5)-methyltransferase 1: 109179109, 109148815, 109159606, 109167052, 109167053, 109185393; DNA (cytosine-5)-methyltransferase 3: 109182070.
3. S-Adenosyl-L-homocysteine => L-Homocysteine. S-Adenosyl-L-homocysteine + H2O <=> Adenosine + L-Homocysteine (R00192, EC 3.13.2.1). Catalysed by adenosylhomocysteinase: 109178977, 109185743, 109175575.
4. L-Serine + L-Homocysteine => L-Cystathionine. Reaction R01290. No gene is listed for this step.

Further reactions:
* L-Methionine => Methanethiol. L-Methionine + H2O <=> Methanethiol + Ammonia + 2-Oxobutanoate (R00654, EC 4.4.1.11). Catalysed by methionine-gamma-lyase: 109146474.
* L-Methionine => 4-Methylthio-2-oxobutanoic acid. L-Methionine + Indolepyruvate <=> 4-Methylthio-2-oxobutanoic acid + L-Tryptophan (R12055, EC 2.6.1.-). Catalysed by aromatic aminotransferase: 109189182.
* S-Adenosyl-L-methionine => Nicotianamine + 5'-Methylthioadenosine. 3 S-Adenosyl-L-methionine <=> 3 5'-Methylthioadenosine + Nicotianamine (R00075, EC 2.5.1.43). Catalysed by nicotianamine synthase: 109174557, 109182336, 109180988.
* 1,2-Dihydroxy-5-(methylthio)pent-1-en-3-one => 3-(Methylthio)propanoate. 1,2-Dihydroxy-5-(methylthio)pent-1-en-3-one + Oxygen <=> 3-(Methylthio)propanoate + Formate + CO (R07363, EC 1.13.11.53). Catalysed by 1,2-dihydroxy-3-keto-5-methylthiopentene dioxygenase: 109181538, 109175899, 109175900.
* L-Homocysteine => L-Methionine. S-Methyl-L-methionine + L-Homocysteine <=> 2 L-Methionine (R11063, EC 2.1.1.10). Catalysed by homocysteine S-methyltransferase: 109182779, 109151911, 109175310.
* O-Acetyl-L-homoserine => L-Homocysteine. O-Acetyl-L-homoserine + Thiosulfate + Thioredoxin + H+ <=> L-Homocysteine + Sulfite + Thioredoxin disulfide + Acetate (R02026). Catalysed by cystathionine gamma-synthase: 109180562.
* O-Acetyl-L-homoserine => L-Cystathionine. O-Acetyl-L-homoserine + L-Cysteine <=> L-Cystathionine + Acetate (R03217, EC 2.5.1.48). Catalysed by cystathionine gamma-synthase: 109180562.
* O-Succinyl-L-homoserine => 2-Oxobutanoate. O-Succinyl-L-homoserine + H2O <=> 2-Oxobutanoate + Succinate + Ammonia (R00999, EC 2.5.1.48). Catalysed by cystathionine gamma-synthase: 109180562.
* 2-Oxobutanoate <=> (S)-2-Aminobutanoate. (S)-2-Aminobutanoate + 2-Oxoglutarate <=> 2-Oxobutanoate + L-Glutamate (R10991, EC 2.6.1.42). Catalysed by branched-chain amino acid aminotransferase: 109168564, 109149317, 109169708, 109177794.
* (S)-2-Aminobutanoate => gamma-L-Glutamyl-L-2-aminobutyrate. ATP + L-Glutamate + (S)-2-Aminobutanoate <=> ADP + Orthophosphate + gamma-L-Glutamyl-L-2-aminobutyrate (R10993, EC 6.3.2.2). Catalysed by glutamate---cysteine ligase: 109189787, 109166725.
* gamma-L-Glutamyl-L-2-aminobutyrate => Ophthalmate. ATP + gamma-L-Glutamyl-L-2-aminobutyrate + Glycine <=> ADP + Orthophosphate + Ophthalmate (R10994, EC 6.3.2.3). Catalysed by glutathione synthase: 109182400.
* 2-Oxobutanoate <=> (S)-2-Aminobutanoate. L-Alanine + 2-Oxobutanoate <=> Pyruvate + (S)-2-Aminobutanoate (R10992, EC 2.6.1.44). Catalysed by alanine-glyoxylate transaminase / (R)-3-amino-2-methylpropionate-pyruvate transaminase: 109164010, 109157724, 109172562.
* O-Succinyl-L-homoserine => L-Homocysteine. O-Succinyl-L-homoserine + Hydrogen sulfide <=> L-Homocysteine + Succinate (R01288, EC 2.5.1.48). Catalysed by cystathionine gamma-synthase: 109180562.
* L-Cysteine <=> Pyruvate. L-Cysteine + H2O <=> Hydrogen sulfide + Pyruvate + Ammonia (R00782, EC 4.4.1.13, 4.4.1.28). Catalysed by cysteine-S-conjugate beta-lyase: 109158804; L-cysteine desulfhydrase: 109182896, 109164575, 109164610.
* 3-Sulfino-L-alanine => 3-Sulfinylpyruvate. 3-Sulfino-L-alanine + 2-Oxoglutarate <=> 3-Sulfinylpyruvate + L-Glutamate (R02619, EC 2.6.1.1). Catalysed by aspartate aminotransferase, chloroplastic: 109169558; aspartate aminotransferase, cytoplasmic: 109186909, 109178694; aspartate aminotransferase, mitochondrial: 109146939, 109159193, 109188052.
* Mercaptopyruvate => 3-Mercaptolactate. 3-Mercaptolactate + NAD+ <=> Mercaptopyruvate + NADH + H+ (R03104, EC 1.1.1.27). Catalysed by L-lactate dehydrogenase: 109162698, 109152831, 109189745.
* Mercaptopyruvate => Pyruvate. Mercaptopyruvate + Thioredoxin <=> Hydrogen sulfide + Pyruvate + Thioredoxin disulfide (R03105, EC 2.8.1.2). Catalysed by thiosulfate/3-mercaptopyruvate sulfurtransferase: 109178097.
* L-Cysteine <=> Mercaptopyruvate. L-Cysteine + 2-Oxoglutarate <=> Mercaptopyruvate + Glutamate (R00896, EC 2.6.1.1). Catalysed by aspartate aminotransferase, chloroplastic: 109169558; aspartate aminotransferase, cytoplasmic: 109186909, 109178694; aspartate aminotransferase, mitochondrial: 109146939, 109159193, 109188052.
* L-Cysteate <=> 3-Sulfopyruvate. L-Cysteate + 2-Oxoglutarate <=> 3-Sulfopyruvate + L-Glutamate (R02433, EC 2.6.1.1). Catalysed by aspartate aminotransferase, chloroplastic: 109169558; aspartate aminotransferase, cytoplasmic: 109186909, 109178694; aspartate aminotransferase, mitochondrial: 109146939, 109159193, 109188052.
* D-Cysteine => Pyruvate. D-Cysteine + H2O <=> Hydrogen sulfide + Ammonia + Pyruvate (R01874, EC 4.4.1.15). Catalysed by D-cysteine desulfhydrase: 109170788, 109171548.
* L-Cystine => Thiocysteine. L-Cystine + H2O <=> Pyruvate + Ammonia + Thiocysteine (R02408, EC 4.4.1.13). Catalysed by cysteine-S-conjugate beta-lyase: 109158804.
* O-Phospho-L-serine <=> 3-Phosphonooxypyruvate. O-Phospho-L-serine + 2-Oxoglutarate <=> 3-Phosphonooxypyruvate + L-Glutamate (R04173, EC 2.6.1.52). Catalysed by phosphoserine aminotransferase: 109177744, 109167741.
* 3-Phosphonooxypyruvate <=> 3-Phospho-D-glycerate. 3-Phospho-D-glycerate + NAD+ <=> 3-Phosphonooxypyruvate + NADH + H+ (R01513, EC 1.1.1.95). Catalysed by D-3-phosphoglycerate dehydrogenase / 2-oxoglutarate reductase: 109190696, 109162028, 109188380.
* O-Phospho-L-serine => L-Cysteine. O-Phospho-L-serine + Hydrogen sulfide <=> L-Cysteine + Orthophosphate (R07274, EC 2.5.1.47). Catalysed by cysteine synthase: 109175564, 109165662, 109165664, 109165665, 109165666, 109165667, 109157282, 109156902, 109190509.
* (2R)-3-Sulfolactate <=> 3-Sulfopyruvate. (2R)-3-Sulfolactate + NAD+ <=> 3-Sulfopyruvate + NADH + H+ (R07136, EC 1.1.1.37). Catalysed by malate dehydrogenase: 109186002, 109176336, 109176113; malate dehydrogenase: 109177959, 109193544, 109150520, 109149767, 109165252, 109187664.

This pathway is Cysteine and methionine metabolism - Ipomoea nil (Japanese morning glory).
KEGG pathway ini00270
Class: Metabolism > Amino acid metabolism

Cysteine and methionine are sulfur-containing amino acids. Cysteine is synthesized from serine through different pathways in different organism groups. In bacteria and plants, cysteine is converted from serine (via acetylserine) by transfer of hydrogen sulfide. In animals, methionine-derived homocysteine is used as sulfur source and its condensation product with serine (cystathionine) is converted to cysteine. Cysteine is metabolized to pyruvate in multiple routes. Methionine is an essential amino acid, which animals cannot synthesize. In bacteria and plants, methionine is synthesized from aspartate. S-Adenosylmethionine (SAM), synthesized from methionine and ATP, is a methyl group donor in many important transfer reactions including DNA methylation for regulation of gene expression. SAM may also be used to regenerate methionine in the methionine salvage pathway.

Modules complete in this genome:
* Cysteine biosynthesis, serine => cysteine (M00021)
* Ethylene biosynthesis, methionine => ethylene (M00368)
* Methionine salvage pathway (M00034)
* Methionine biosynthesis, aspartate => homoserine => methionine (M00017)
